Organism: Anaerolinea thermophila UNI-1. Proteins placed by automatic annotation (unreviewed entries).

Sub-pathway: UDP-N-acetyl-alpha-D-glucosamine from N-acetyl-alpha-D-glucosamine 1-phosphate
Step 1 of 1: UDP-N-acetylglucosamine diphosphorylase (EC 2.7.7.23); glucosamine-1-phosphate N-acetyltransferase (EC 2.3.1.157). Genes: glmU (ANT_08650, E8N385)
  N-acetyl-alpha-D-glucosamine 1-phosphate + UTP + H(+) = UDP-N-acetyl-alpha-D-glucosamine + diphosphate [RHEA:13509]
  alpha-D-glucosamine 1-phosphate + acetyl-CoA = N-acetyl-alpha-D-glucosamine 1-phosphate + CoA + H(+) [RHEA:13725]

Pathway: UDP-N-acetyl-alpha-D-glucosamine biosynthesis (nucleotide-sugar biosynthesis) in Anaerolinea thermophila UNI-1.
